Glycerophospholipid metabolism - Pseudomonas bijieensis
KEGG pathway pbz00564
Organism: Pseudomonas bijieensis (Prokaryotes > Bacteria > other Gammaproteobacteria > Pseudomonas)
Genes are placed on KEGG's reference pathway by orthology. The organism may not use every step.
Class: Metabolism > Lipid metabolism

Phosphatidylethanolamine (PE) biosynthesis, PA => PS => PE (module M00093, complete in this genome)
1. Phosphatidate => CDP-diacylglycerol. CTP + Phosphatidate <=> Diphosphate + CDP-diacylglycerol (R01799, EC 2.7.7.41). Catalysed by phosphatidate cytidylyltransferase: GN234_12590, GN234_21825.
2. CDP-diacylglycerol => Phosphatidylserine. CDP-diacylglycerol + L-Serine <=> CMP + Phosphatidylserine (R01800, EC 2.7.8.8). Catalysed by CDP-diacylglycerol---serine O-phosphatidyltransferase: pssA (GN234_02680); CDP-diacylglycerol---serine O-phosphatidyltransferase: pssA (GN234_22960).
3. Phosphatidylserine => Phosphatidylethanolamine. Phosphatidylserine <=> Phosphatidylethanolamine + CO2 (R02055, EC 4.1.1.65). Catalysed by phosphatidylserine decarboxylase: psd (GN234_15405).

Further reactions
* 1,2-Diacyl-sn-glycerol => Phosphatidate. ATP + 1,2-Diacyl-sn-glycerol <=> ADP + Phosphatidate (R02240, EC 2.7.1.107). Catalysed by diacylglycerol kinase (ATP): GN234_12275.
* sn-Glycero-3-phosphocholine => sn-Glycerol 3-phosphate + Choline. sn-Glycero-3-phosphocholine + H2O <=> Choline + sn-Glycerol 3-phosphate (R01030, EC 3.1.4.46). Catalysed by glycerophosphoryl diester phosphodiesterase: GN234_08720, GN234_25265.
* sn-Glycerol 3-phosphate <=> Glycerone phosphate. sn-Glycerol 3-phosphate + NAD+ <=> Glycerone phosphate + NADH + H+ (R00842, EC 1.1.1.94). Catalysed by glycerol-3-phosphate dehydrogenase (NAD(P)+): GN234_26480.
* 1-Acyl-sn-glycerol 3-phosphate => Phosphatidate. Phosphatidate + CoA <=> 1-Acyl-sn-glycerol 3-phosphate + Acyl-CoA (R02241, EC 2.3.1.51). Catalysed by 1-acyl-sn-glycerol-3-phosphate acyltransferase: GN234_18305, GN234_27125.
* sn-Glycerol 3-phosphate <=> Glycerone phosphate. sn-Glycerol 3-phosphate + NADP+ <=> Glycerone phosphate + NADPH + H+ (R00844, EC 1.1.1.94). Catalysed by glycerol-3-phosphate dehydrogenase (NAD(P)+): GN234_26480.
* sn-Glycerol 3-phosphate <=> Glycerone phosphate. sn-Glycerol 3-phosphate + FAD <=> Glycerone phosphate + FADH2 (R00848, EC 1.1.5.3). Catalysed by glycerol-3-phosphate dehydrogenase: glpD (GN234_24940).
* sn-Glycerol 3-phosphate => 1-Acyl-sn-glycerol 3-phosphate. sn-Glycerol 3-phosphate + Acyl-CoA <=> 1-Acyl-sn-glycerol 3-phosphate + CoA (R00851, EC 2.3.1.15). Catalysed by glycerol-3-phosphate O-acyltransferase: plsB (GN234_12695).
* sn-Glycerol 3-phosphate => 1-Acyl-sn-glycerol 3-phosphate. Acyl phosphate + sn-Glycerol 3-phosphate <=> 1-Acyl-sn-glycerol 3-phosphate + Orthophosphate (R12241, EC 2.3.1.275). Catalysed by acyl phosphate:glycerol-3-phosphate acyltransferase: plsY (GN234_21030).
* Ethanolamine <=> Acetaldehyde. Ethanolamine <=> Acetaldehyde + Ammonia (R00749, EC 4.3.1.7). Catalysed by ethanolamine ammonia-lyase large subunit: GN234_21970; ethanolamine ammonia-lyase small subunit: GN234_21965.
* sn-Glycero-3-phosphoethanolamine => Ethanolamine + sn-Glycerol 3-phosphate. sn-Glycero-3-phosphoethanolamine + H2O <=> Ethanolamine + sn-Glycerol 3-phosphate (R01470, EC 3.1.4.46). Catalysed by glycerophosphoryl diester phosphodiesterase: GN234_08720, GN234_25265.
* CDP-diacylglycerol => Phosphatidylglycerophosphate. CDP-diacylglycerol + sn-Glycerol 3-phosphate <=> CMP + Phosphatidylglycerophosphate (R01801, EC 2.7.8.5). Catalysed by CDP-diacylglycerol---glycerol-3-phosphate 3-phosphatidyltransferase: pgsA (GN234_07160).
* Phosphatidylglycerophosphate => Phosphatidylglycerol. Phosphatidylglycerophosphate + H2O <=> Phosphatidylglycerol + Orthophosphate (R02029, EC 3.1.3.27). Catalysed by phosphatidylglycerophosphatase A: GN234_21710.
* Phosphatidylglycerol => Cardiolipin. 2 Phosphatidylglycerol <=> Cardiolipin + Glycerol (R07390, EC 2.7.8.-). Catalysed by cardiolipin synthase A/B: GN234_11430, cls (GN234_18610), clsB (GN234_21595).
* Phosphatidylglycerol => Cardiolipin. Phosphatidylglycerol + Phosphatidylethanolamine <=> Cardiolipin + Ethanolamine (R11062, EC 2.7.8.-). Catalysed by cardiolipin synthase C: GN234_19130.

Other genes on the map
* GN234_19985: haloacid dehalogenase-like hydrolase [K21830; EC 3.1.3.75]

Modules complete in this genome
* Phosphatidylethanolamine (PE) biosynthesis, PA => PS => PE (M00093)
